EMBL GEMs Paenibacillus wynnii DSM 18334: Valine, leucine, and isoleucine metabolism
Organism: Paenibacillus wynnii DSM 18334
19 reactions and 15 genes.
The model file names no subsystems; reactions are grouped by the subsystem or pathway that their identifiers have in BiGG, VMH, KEGG or MetaCyc, so a group may be only a fragment of its pathway.

1. 3-hydroxyisobutyryl-CoA hydrolase, EC 3.1.2.4
   H2O + (S)-3-Hydroxyisobutyryl-CoA => CoA + H+ + 3-Hydroxy-2-methylpropanoate  (cytosol)

2. Acetolactate synthase, EC 2.2.1.6
   H+ + 2 Pyruvate => (S)-2-Acetolactate + CO2  (cytosol)
   Genes: WP_036649358.1 and WP_036649360.1

3. Ketol-acid reductoisomerase (2,3-dihydroxy-3-methylbutanoate), EC 1.1.1.86
   (R)-2,3-Dihydroxy-3-methylbutanoate + NADP+ <=> (S)-2-Acetolactate + H+ + NADPH  (cytosol)
   Genes: WP_036649356.1

4. Acyl CoA dehydrogenase  isobutyryl CoA, EC 1.3.99.2
   O2 + 2 Isobutyryl-CoA => 2 H2O + 2 2-Methylprop-2-enoyl-CoA  (cytosol)
   Genes: WP_052088032.1

5. Dihydroxy-acid dehydratase (2,3-dihydroxy-3-methylbutanoate), EC 4.2.1.9
   (R)-2,3-Dihydroxy-3-methylbutanoate => 3-Methyl-2-oxobutanoate + H2O  (cytosol)
   Genes: WP_036648727.1 or WP_036651468.1

6. 2-isopropylmalate synthase, EC 2.3.3.13
   3-Methyl-2-oxobutanoate + Acetyl-CoA + H2O => 3-Carboxy-3-hydroxy-4-methylpentanoate + CoA + H+  (cytosol)
   Genes: WP_036649354.1 or WP_036649815.1 or WP_036654393.1

7. 2-isopropylmalate hydratase, EC 4.2.1.33
   2-Isopropylmaleate + H2O <=> 3-Carboxy-3-hydroxy-4-methylpentanoate  (cytosol)
   Genes: WP_036657043.1 and WP_036657046.1

8. Valine dehydrogenase, EC 1.4.1.23, 1.4.1.9
   H2O + NAD+ + L-Valine <=> 3-Methyl-2-oxobutanoate + H+ + NADH + Ammonium  (cytosol)
   Genes: WP_036649991.1

9. Valine transaminase, EC 2.6.1.6
   2-Oxoglutarate + L-Valine <=> 3-Methyl-2-oxobutanoate + L-Glutamate  (cytosol)
   Genes: WP_036658252.1

10. Isoleucine transaminase, EC 2.6.1.42
   2-Oxoglutarate + L-Isoleucine <=> (S)-3-Methyl-2-oxopentanoate + L-Glutamate  (cytosol)
   Genes: WP_036658252.1

11. Leucine transaminase, EC 2.6.1.67
   2-Oxoglutarate + L-Leucine <=> 4-Methyl-2-oxopentanoate + L-Glutamate  (cytosol)
   Genes: WP_036658252.1

12. L leucine dehydrogenase, EC 1.4.1.9
   H2O + L-Leucine + NAD+ <=> 4-Methyl-2-oxopentanoate + H+ + NADH + Ammonium  (cytosol)
   Genes: WP_036649991.1

13. 3-isopropylmalate dehydrogenase, EC 1.1.1.85
   3-Carboxy-2-hydroxy-4-methylpentanoate + NAD+ => 3-Carboxy-4-methyl-2-oxopentanoate + H+ + NADH  (cytosol)
   Genes: WP_036649340.1

14. 2-Oxo-4-methyl-3-carboxypentanoate decarboxylation, EC 1.1.1.85
   3-Carboxy-4-methyl-2-oxopentanoate + H+ => 4-Methyl-2-oxopentanoate + CO2  (cytosol)
   Genes: none (spontaneous)

15. 3-isopropylmalate dehydratase, EC 4.2.1.33
   3-Carboxy-2-hydroxy-4-methylpentanoate <=> 2-Isopropylmaleate + H2O  (cytosol)
   Genes: WP_036657043.1 and WP_036657046.1

16. L-threonine deaminase, EC 4.3.1.19
   L-Threonine => 2-Oxobutanoate + Ammonium  (cytosol)
   Genes: WP_036653566.1

17. 2-aceto-2-hydroxybutanoate synthase, EC 2.2.1.6
   2-Oxobutanoate + H+ + Pyruvate => (S)-2-Aceto-2-hydroxybutanoate + CO2  (cytosol)
   Genes: WP_036649358.1 and WP_036649360.1

18. Ketol-acid reductoisomerase (2-Acetolactate), EC 1.1.1.86
   (S)-2-Aceto-2-hydroxybutanoate + H+ + NADPH <=> (R)-2,3-Dihydroxy-3-methylpentanoate + NADP+  (cytosol)
   Genes: WP_036649356.1

19. Dihydroxy-acid dehydratase (2,3-dihydroxy-3-methylpentanoate), EC 4.2.1.9
   (R)-2,3-Dihydroxy-3-methylpentanoate => (S)-3-Methyl-2-oxopentanoate + H2O  (cytosol)
   Genes: WP_036648727.1 or WP_036651468.1